# RNA processing > mRNA sequestration

Organism: Cenchrus purpureus
Source: MapMan bin assignment (PLAZA 5.0)

RNA processing > mRNA sequestration > mRNA endoribonuclease (G3BP) (12):
- GWHGAORA006350
- GWHGAORA006412
- GWHGAORA022321
- GWHGAORA023354
- GWHGAORA023751
- GWHGAORA027924
- GWHGAORA049415
- GWHGAORA049479
- GWHGAORA056353
- GWHGAORA062282
- GWHGAORA062290
- GWHGAORA062892

RNA processing > mRNA sequestration > mRNA-binding regulatory factor (TZF) (18):
GWHGAORA033946, GWHGAORA038597, GWHGAORA014050, GWHGAORA049239, GWHGAORA004451, GWHGAORA051345, GWHGAORA039135, GWHGAORA004189, GWHGAORA019297, GWHGAORA006599, GWHGAORA006587, GWHGAORA039513, GWHGAORA049898, GWHGAORA014012, GWHGAORA035241, GWHGAORA004157, GWHGAORA005979, GWHGAORA040996

RNA processing > mRNA sequestration > mRNA-binding regulatory factor (UBP1) (5):
GWHGAORA036962, GWHGAORA005203, GWHGAORA000953, GWHGAORA000941, GWHGAORA043346

RNA processing > mRNA sequestration > mRNA-binding regulatory factor (RBP45/47) (15):
GWHGAORA007879 GWHGAORA010514 GWHGAORA010529 GWHGAORA012826 GWHGAORA018698 GWHGAORA021308 GWHGAORA022755 GWHGAORA026404 GWHGAORA036044 GWHGAORA047891 GWHGAORA051929 GWHGAORA054700 GWHGAORA061834 GWHGAORA063178 GWHGAORA063198

RNA processing > mRNA sequestration > ribonuclease (TSN) (4):
GWHGAORA023183, GWHGAORA023838, GWHGAORA059270, GWHGAORA061531

Identifier: 16.8
Parent bin: RNA processing
Child terms with annotated genes: RNA processing > mRNA sequestration > mRNA endoribonuclease (G3BP) (12); RNA processing > mRNA sequestration > mRNA-binding regulatory factor (TZF) (18); RNA processing > mRNA sequestration > mRNA-binding regulatory factor (UBP1) (5); RNA processing > mRNA sequestration > mRNA-binding regulatory factor (RBP45/47) (15); RNA processing > mRNA sequestration > ribonuclease (TSN) (4)
